UDP-alpha-D-glucuronate biosynthesis in Rhizobium gallicum bv. gallicum R602sp

Class: Nucleotide-sugar biosynthesis. Proteins placed by automatic annotation (unreviewed entries).

Sub-pathway: UDP-alpha-D-glucuronate from UDP-alpha-D-glucose
Step 1 of 1: UDP-glucose 6-dehydrogenase (EC 1.1.1.22). Genes: rkpK (RGR602_CH02982, A0A0B4X2J0)
  UDP-alpha-D-glucose + 2 NAD(+) + H2O = UDP-alpha-D-glucuronate + 2 NADH + 3 H(+) [RHEA:23596]
